Organism: Solanum melongena
Source: PlantRegMap
Method: promoter scan with the factor's binding motif, no further support

Genes with the motif in their promoter (710):
Sme2.5_00002.1_g00025.1, Sme2.5_00003.1_g00018.1, Sme2.5_00006.1_g00037.1, Sme2.5_00007.1_g00024.1, Sme2.5_00017.1_g00017.1, Sme2.5_00017.1_g00033.1, Sme2.5_00024.1_g00024.1, Sme2.5_00033.1_g00025.1, Sme2.5_00042.1_g00020.1, Sme2.5_00046.1_g00010.1, Sme2.5_00057.1_g00005.1, Sme2.5_00058.1_g00003.1, Sme2.5_00059.1_g00017.1, Sme2.5_00060.1_g00022.1, Sme2.5_00062.1_g00005.1, Sme2.5_00065.1_g00019.1, Sme2.5_00068.1_g00016.1, Sme2.5_00076.1_g00013.1, Sme2.5_00077.1_g00025.1, Sme2.5_00081.1_g00017.1, Sme2.5_00083.1_g00014.1, Sme2.5_00088.1_g00001.1, Sme2.5_00095.1_g00012.1, Sme2.5_00105.1_g00001.1, Sme2.5_00106.1_g00020.1,
Sme2.5_00114.1_g00002.1, Sme2.5_00117.1_g00011.1, Sme2.5_00118.1_g00036.1, Sme2.5_00120.1_g00003.1, Sme2.5_00124.1_g00010.1, Sme2.5_00125.1_g00015.1, Sme2.5_00128.1_g00010.1, Sme2.5_00130.1_g00011.1, Sme2.5_00138.1_g00018.1, Sme2.5_00154.1_g00015.1, Sme2.5_00157.1_g00001.1, Sme2.5_00157.1_g00002.1, Sme2.5_00158.1_g00002.1, Sme2.5_00160.1_g00002.1, Sme2.5_00160.1_g00019.1, Sme2.5_00176.1_g00015.1, Sme2.5_00177.1_g00002.1, Sme2.5_00204.1_g00005.1, Sme2.5_00204.1_g00006.1, Sme2.5_00213.1_g00001.1, Sme2.5_00213.1_g00002.1, Sme2.5_00221.1_g00004.1, Sme2.5_00222.1_g00015.1, Sme2.5_00224.1_g00004.1, Sme2.5_00224.1_g00006.1,
Sme2.5_00232.1_g00020.1, Sme2.5_00248.1_g00021.1, Sme2.5_00252.1_g00011.1, Sme2.5_00252.1_g00018.1, Sme2.5_00263.1_g00005.1, Sme2.5_00286.1_g00025.1, Sme2.5_00291.1_g00007.1, Sme2.5_00291.1_g00008.1, Sme2.5_00292.1_g00007.1, Sme2.5_00323.1_g00012.1, Sme2.5_00324.1_g00012.1, Sme2.5_00324.1_g00013.1, Sme2.5_00325.1_g00013.1, Sme2.5_00327.1_g00011.1, Sme2.5_00327.1_g00012.1, Sme2.5_00328.1_g00020.1, Sme2.5_00344.1_g00003.1, Sme2.5_00345.1_g00020.1, Sme2.5_00349.1_g00006.1, Sme2.5_00373.1_g00006.1, Sme2.5_00381.1_g00017.1, Sme2.5_00383.1_g00020.1, Sme2.5_00403.1_g00002.1, Sme2.5_00407.1_g00009.1, Sme2.5_00411.1_g00001.1,
Sme2.5_00412.1_g00007.1, Sme2.5_00415.1_g00001.1, Sme2.5_00416.1_g00004.1, Sme2.5_00417.1_g00019.1, Sme2.5_00421.1_g00002.1, Sme2.5_00443.1_g00011.1, Sme2.5_00444.1_g00012.1, Sme2.5_00446.1_g00007.1, Sme2.5_00455.1_g00015.1, Sme2.5_00468.1_g00021.1, Sme2.5_00492.1_g00009.1, Sme2.5_00501.1_g00011.1, Sme2.5_00504.1_g00002.1, Sme2.5_00510.1_g00012.1, Sme2.5_00518.1_g00010.1, Sme2.5_00518.1_g00011.1, Sme2.5_00522.1_g00023.1, Sme2.5_00525.1_g00003.1, Sme2.5_00529.1_g00010.1, Sme2.5_00531.1_g00007.1, Sme2.5_00535.1_g00015.1, Sme2.5_00543.1_g00011.1, Sme2.5_00552.1_g00012.1, Sme2.5_00553.1_g00006.1, Sme2.5_00559.1_g00015.1,
Sme2.5_00566.1_g00004.1, Sme2.5_00573.1_g00011.1, Sme2.5_00588.1_g00006.1, Sme2.5_00591.1_g00007.1, Sme2.5_00623.1_g00017.1, Sme2.5_00632.1_g00005.1, Sme2.5_00632.1_g00015.1, Sme2.5_00633.1_g00005.1, Sme2.5_00637.1_g00007.1, Sme2.5_00648.1_g00009.1, Sme2.5_00648.1_g00011.1, Sme2.5_00648.1_g00012.1, Sme2.5_00667.1_g00005.1, Sme2.5_00667.1_g00015.1, Sme2.5_00667.1_g00016.1, Sme2.5_00670.1_g00001.1, Sme2.5_00674.1_g00005.1, Sme2.5_00675.1_g00004.1, Sme2.5_00678.1_g00015.1, Sme2.5_00681.1_g00016.1, Sme2.5_00729.1_g00017.1, Sme2.5_00730.1_g00015.1, Sme2.5_00738.1_g00005.1, Sme2.5_00748.1_g00008.1, Sme2.5_00774.1_g00003.1,
Sme2.5_00776.1_g00007.1, Sme2.5_00782.1_g00020.1, Sme2.5_00784.1_g00002.1, Sme2.5_00784.1_g00010.1, Sme2.5_00786.1_g00002.1, Sme2.5_00789.1_g00001.1, Sme2.5_00801.1_g00005.1, Sme2.5_00808.1_g00004.1, Sme2.5_00808.1_g00014.1, Sme2.5_00810.1_g00028.1, Sme2.5_00810.1_g00029.1, Sme2.5_00813.1_g00004.1, Sme2.5_00837.1_g00006.1, Sme2.5_00840.1_g00006.1, Sme2.5_00841.1_g00014.1, Sme2.5_00851.1_g00017.1, Sme2.5_00855.1_g00001.1, Sme2.5_00867.1_g00010.1, Sme2.5_00868.1_g00003.1, Sme2.5_00875.1_g00015.1, Sme2.5_00875.1_g00016.1, Sme2.5_00882.1_g00002.1, Sme2.5_00889.1_g00006.1, Sme2.5_00891.1_g00006.1, Sme2.5_00907.1_g00007.1,
Sme2.5_00943.1_g00001.1, Sme2.5_00949.1_g00027.1, Sme2.5_00957.1_g00006.1, Sme2.5_00972.1_g00001.1, Sme2.5_00986.1_g00005.1, Sme2.5_00996.1_g00005.1, Sme2.5_01000.1_g00011.1, Sme2.5_01014.1_g00009.1, Sme2.5_01024.1_g00001.1, Sme2.5_01024.1_g00002.1, Sme2.5_01056.1_g00009.1, Sme2.5_01067.1_g00009.1, Sme2.5_01070.1_g00002.1, Sme2.5_01074.1_g00010.1, Sme2.5_01074.1_g00011.1, Sme2.5_01097.1_g00015.1, Sme2.5_01103.1_g00006.1, Sme2.5_01135.1_g00006.1, Sme2.5_01141.1_g00020.1, Sme2.5_01160.1_g00001.1, Sme2.5_01170.1_g00013.1, Sme2.5_01204.1_g00009.1, Sme2.5_01205.1_g00008.1, Sme2.5_01231.1_g00003.1, Sme2.5_01245.1_g00009.1,
Sme2.5_01258.1_g00005.1, Sme2.5_01270.1_g00001.1, Sme2.5_01287.1_g00004.1, Sme2.5_01290.1_g00013.1, Sme2.5_01298.1_g00009.1, Sme2.5_01308.1_g00004.1, Sme2.5_01308.1_g00006.1, Sme2.5_01347.1_g00017.1, Sme2.5_01351.1_g00002.1, Sme2.5_01356.1_g00004.1, Sme2.5_01365.1_g00015.1, Sme2.5_01366.1_g00003.1, Sme2.5_01371.1_g00003.1, Sme2.5_01402.1_g00006.1, Sme2.5_01406.1_g00006.1, Sme2.5_01407.1_g00002.1, Sme2.5_01422.1_g00008.1, Sme2.5_01435.1_g00003.1, Sme2.5_01435.1_g00004.1, Sme2.5_01438.1_g00004.1, Sme2.5_01453.1_g00003.1, Sme2.5_01462.1_g00003.1, Sme2.5_01462.1_g00004.1, Sme2.5_01487.1_g00003.1, Sme2.5_01490.1_g00005.1,
Sme2.5_01491.1_g00001.1, Sme2.5_01543.1_g00008.1, Sme2.5_01560.1_g00007.1, Sme2.5_01561.1_g00010.1, Sme2.5_01569.1_g00004.1, Sme2.5_01571.1_g00005.1, Sme2.5_01586.1_g00005.1, Sme2.5_01586.1_g00009.1, Sme2.5_01602.1_g00008.1, Sme2.5_01602.1_g00009.1, Sme2.5_01603.1_g00001.1, Sme2.5_01607.1_g00020.1, Sme2.5_01611.1_g00010.1, Sme2.5_01615.1_g00005.1, Sme2.5_01616.1_g00010.1, Sme2.5_01620.1_g00002.1, Sme2.5_01650.1_g00005.1, Sme2.5_01654.1_g00010.1, Sme2.5_01659.1_g00010.1, Sme2.5_01668.1_g00004.1, Sme2.5_01708.1_g00010.1, Sme2.5_01712.1_g00007.1, Sme2.5_01721.1_g00005.1, Sme2.5_01726.1_g00007.1, Sme2.5_01770.1_g00003.1,
Sme2.5_01772.1_g00007.1, Sme2.5_01775.1_g00001.1, Sme2.5_01820.1_g00002.1, Sme2.5_01824.1_g00013.1, Sme2.5_01829.1_g00001.1, Sme2.5_01836.1_g00001.1, Sme2.5_01848.1_g00008.1, Sme2.5_01850.1_g00007.1, Sme2.5_01868.1_g00008.1, Sme2.5_01881.1_g00004.1, Sme2.5_01884.1_g00009.1, Sme2.5_01892.1_g00003.1, Sme2.5_01902.1_g00001.1, Sme2.5_01912.1_g00003.1, Sme2.5_01923.1_g00007.1, Sme2.5_01950.1_g00008.1, Sme2.5_01950.1_g00009.1, Sme2.5_01969.1_g00008.1, Sme2.5_01970.1_g00002.1, Sme2.5_01973.1_g00004.1, Sme2.5_01984.1_g00018.1, Sme2.5_01993.1_g00005.1, Sme2.5_02003.1_g00007.1, Sme2.5_02010.1_g00005.1, Sme2.5_02013.1_g00011.1,
Sme2.5_02047.1_g00002.1, Sme2.5_02051.1_g00008.1, Sme2.5_02054.1_g00002.1, Sme2.5_02065.1_g00002.1, Sme2.5_02071.1_g00009.1, Sme2.5_02072.1_g00005.1, Sme2.5_02100.1_g00007.1, Sme2.5_02122.1_g00011.1, Sme2.5_02126.1_g00004.1, Sme2.5_02131.1_g00007.1, Sme2.5_02132.1_g00005.1, Sme2.5_02138.1_g00008.1, Sme2.5_02155.1_g00001.1, Sme2.5_02156.1_g00003.1, Sme2.5_02156.1_g00005.1, Sme2.5_02161.1_g00001.1, Sme2.5_02189.1_g00003.1, Sme2.5_02191.1_g00003.1, Sme2.5_02201.1_g00004.1, Sme2.5_02208.1_g00002.1, Sme2.5_02216.1_g00003.1, Sme2.5_02223.1_g00003.1, Sme2.5_02225.1_g00006.1, Sme2.5_02233.1_g00011.1, Sme2.5_02239.1_g00003.1,
Sme2.5_02248.1_g00003.1, Sme2.5_02250.1_g00003.1, Sme2.5_02267.1_g00001.1, Sme2.5_02267.1_g00002.1, Sme2.5_02278.1_g00002.1, Sme2.5_02278.1_g00006.1, Sme2.5_02284.1_g00005.1, Sme2.5_02284.1_g00006.1, Sme2.5_02291.1_g00007.1, Sme2.5_02297.1_g00006.1, Sme2.5_02302.1_g00003.1, Sme2.5_02305.1_g00006.1, Sme2.5_02313.1_g00001.1, Sme2.5_02330.1_g00002.1, Sme2.5_02342.1_g00002.1, Sme2.5_02347.1_g00005.1, Sme2.5_02365.1_g00004.1, Sme2.5_02388.1_g00003.1, Sme2.5_02394.1_g00003.1, Sme2.5_02401.1_g00003.1, Sme2.5_02405.1_g00001.1, Sme2.5_02424.1_g00002.1, Sme2.5_02430.1_g00002.1, Sme2.5_02432.1_g00004.1, Sme2.5_02444.1_g00001.1,
Sme2.5_02445.1_g00003.1, Sme2.5_02480.1_g00002.1, Sme2.5_02486.1_g00014.1, Sme2.5_02490.1_g00008.1, Sme2.5_02503.1_g00007.1, Sme2.5_02513.1_g00004.1, Sme2.5_02521.1_g00004.1, Sme2.5_02525.1_g00003.1, Sme2.5_02542.1_g00006.1, Sme2.5_02557.1_g00012.1, Sme2.5_02585.1_g00008.1, Sme2.5_02596.1_g00006.1, Sme2.5_02603.1_g00002.1, Sme2.5_02608.1_g00005.1, Sme2.5_02625.1_g00001.1, Sme2.5_02650.1_g00002.1, Sme2.5_02658.1_g00012.1, Sme2.5_02708.1_g00005.1, Sme2.5_02739.1_g00004.1, Sme2.5_02741.1_g00001.1, Sme2.5_02753.1_g00008.1, Sme2.5_02754.1_g00010.1, Sme2.5_02792.1_g00001.1, Sme2.5_02814.1_g00006.1, Sme2.5_02848.1_g00001.1,
Sme2.5_02848.1_g00002.1, Sme2.5_02848.1_g00004.1, Sme2.5_02855.1_g00001.1, Sme2.5_02874.1_g00005.1, Sme2.5_02882.1_g00005.1, Sme2.5_02891.1_g00003.1, Sme2.5_02922.1_g00003.1, Sme2.5_02928.1_g00002.1, Sme2.5_02941.1_g00003.1, Sme2.5_02946.1_g00003.1, Sme2.5_02968.1_g00006.1, Sme2.5_02986.1_g00005.1, Sme2.5_02987.1_g00001.1, Sme2.5_03002.1_g00008.1, Sme2.5_03010.1_g00004.1, Sme2.5_03014.1_g00002.1, Sme2.5_03025.1_g00004.1, Sme2.5_03029.1_g00003.1, Sme2.5_03037.1_g00006.1, Sme2.5_03061.1_g00013.1, Sme2.5_03109.1_g00006.1, Sme2.5_03121.1_g00005.1, Sme2.5_03180.1_g00010.1, Sme2.5_03209.1_g00003.1, Sme2.5_03240.1_g00008.1,
Sme2.5_03245.1_g00002.1, Sme2.5_03253.1_g00004.1, Sme2.5_03265.1_g00001.1, Sme2.5_03288.1_g00001.1, Sme2.5_03288.1_g00002.1, Sme2.5_03337.1_g00004.1, Sme2.5_03347.1_g00011.1, Sme2.5_03351.1_g00003.1, Sme2.5_03355.1_g00007.1, Sme2.5_03358.1_g00006.1, Sme2.5_03363.1_g00002.1, Sme2.5_03375.1_g00002.1, Sme2.5_03391.1_g00010.1, Sme2.5_03404.1_g00002.1, Sme2.5_03438.1_g00003.1, Sme2.5_03463.1_g00013.1, Sme2.5_03520.1_g00001.1, Sme2.5_03530.1_g00005.1, Sme2.5_03555.1_g00007.1, Sme2.5_03561.1_g00010.1, Sme2.5_03609.1_g00005.1, Sme2.5_03659.1_g00002.1, Sme2.5_03678.1_g00002.1, Sme2.5_03681.1_g00013.1, Sme2.5_03705.1_g00001.1,
Sme2.5_03707.1_g00008.1, Sme2.5_03835.1_g00006.1, Sme2.5_03844.1_g00001.1, Sme2.5_03954.1_g00003.1, Sme2.5_03962.1_g00002.1, Sme2.5_03962.1_g00004.1, Sme2.5_03962.1_g00005.1, Sme2.5_03966.1_g00003.1, Sme2.5_03967.1_g00003.1, Sme2.5_03972.1_g00003.1, Sme2.5_04007.1_g00009.1, Sme2.5_04014.1_g00002.1, Sme2.5_04050.1_g00006.1, Sme2.5_04103.1_g00002.1, Sme2.5_04106.1_g00004.1, Sme2.5_04160.1_g00004.1, Sme2.5_04160.1_g00005.1, Sme2.5_04194.1_g00005.1, Sme2.5_04194.1_g00006.1, Sme2.5_04232.1_g00003.1, Sme2.5_04251.1_g00004.1, Sme2.5_04292.1_g00002.1, Sme2.5_04297.1_g00004.1, Sme2.5_04340.1_g00002.1, Sme2.5_04381.1_g00002.1,
Sme2.5_04442.1_g00006.1, Sme2.5_04446.1_g00003.1, Sme2.5_04459.1_g00002.1, Sme2.5_04523.1_g00003.1, Sme2.5_04531.1_g00001.1, Sme2.5_04561.1_g00001.1, Sme2.5_04612.1_g00005.1, Sme2.5_04628.1_g00001.1, Sme2.5_04634.1_g00001.1, Sme2.5_04689.1_g00004.1, Sme2.5_04700.1_g00002.1, Sme2.5_04707.1_g00006.1, Sme2.5_04730.1_g00007.1, Sme2.5_04835.1_g00008.1, Sme2.5_04836.1_g00002.1, Sme2.5_04861.1_g00010.1, Sme2.5_04883.1_g00006.1, Sme2.5_04883.1_g00007.1, Sme2.5_04930.1_g00006.1, Sme2.5_04955.1_g00006.1, Sme2.5_04965.1_g00005.1, Sme2.5_05021.1_g00001.1, Sme2.5_05040.1_g00001.1, Sme2.5_05052.1_g00002.1, Sme2.5_05058.1_g00005.1,
Sme2.5_05095.1_g00002.1, Sme2.5_05161.1_g00007.1, Sme2.5_05203.1_g00001.1, Sme2.5_05205.1_g00007.1, Sme2.5_05313.1_g00004.1, Sme2.5_05315.1_g00002.1, Sme2.5_05331.1_g00006.1, Sme2.5_05347.1_g00004.1, Sme2.5_05356.1_g00003.1, Sme2.5_05394.1_g00004.1, Sme2.5_05407.1_g00005.1, Sme2.5_05411.1_g00001.1, Sme2.5_05463.1_g00002.1, Sme2.5_05504.1_g00004.1, Sme2.5_05517.1_g00003.1, Sme2.5_05530.1_g00006.1, Sme2.5_05538.1_g00002.1, Sme2.5_05553.1_g00008.1, Sme2.5_05562.1_g00003.1, Sme2.5_05563.1_g00007.1, Sme2.5_05573.1_g00004.1, Sme2.5_05575.1_g00006.1, Sme2.5_05576.1_g00002.1, Sme2.5_05595.1_g00004.1, Sme2.5_05598.1_g00003.1,
Sme2.5_05627.1_g00002.1, Sme2.5_05634.1_g00005.1, Sme2.5_05657.1_g00002.1, Sme2.5_05667.1_g00002.1, Sme2.5_05669.1_g00001.1, Sme2.5_05694.1_g00003.1, Sme2.5_05713.1_g00002.1, Sme2.5_05735.1_g00004.1, Sme2.5_05735.1_g00005.1, Sme2.5_05753.1_g00003.1, Sme2.5_05774.1_g00002.1, Sme2.5_05785.1_g00002.1, Sme2.5_05919.1_g00001.1, Sme2.5_05926.1_g00006.1, Sme2.5_05979.1_g00001.1, Sme2.5_06023.1_g00001.1, Sme2.5_06029.1_g00003.1, Sme2.5_06036.1_g00002.1, Sme2.5_06083.1_g00005.1, Sme2.5_06089.1_g00002.1, Sme2.5_06138.1_g00002.1, Sme2.5_06140.1_g00001.1, Sme2.5_06162.1_g00001.1, Sme2.5_06177.1_g00002.1, Sme2.5_06280.1_g00002.1,
Sme2.5_06297.1_g00002.1, Sme2.5_06302.1_g00003.1, Sme2.5_06410.1_g00001.1, Sme2.5_06416.1_g00003.1, Sme2.5_06486.1_g00001.1, Sme2.5_06508.1_g00001.1, Sme2.5_06508.1_g00002.1, Sme2.5_06514.1_g00004.1, Sme2.5_06528.1_g00006.1, Sme2.5_06573.1_g00001.1, Sme2.5_06610.1_g00001.1, Sme2.5_06619.1_g00001.1, Sme2.5_06624.1_g00002.1, Sme2.5_06636.1_g00004.1, Sme2.5_06663.1_g00009.1, Sme2.5_06735.1_g00001.1, Sme2.5_06898.1_g00003.1, Sme2.5_06925.1_g00003.1, Sme2.5_07022.1_g00004.1, Sme2.5_07023.1_g00002.1, Sme2.5_07046.1_g00002.1, Sme2.5_07053.1_g00001.1, Sme2.5_07086.1_g00002.1, Sme2.5_07099.1_g00004.1, Sme2.5_07155.1_g00003.1,
Sme2.5_07170.1_g00005.1, Sme2.5_07183.1_g00002.1, Sme2.5_07192.1_g00003.1, Sme2.5_07239.1_g00001.1, Sme2.5_07253.1_g00001.1, Sme2.5_07282.1_g00005.1, Sme2.5_07308.1_g00002.1, Sme2.5_07428.1_g00003.1, Sme2.5_07506.1_g00003.1, Sme2.5_07557.1_g00003.1, Sme2.5_07557.1_g00004.1, Sme2.5_07564.1_g00003.1, Sme2.5_07572.1_g00001.1, Sme2.5_07586.1_g00001.1, Sme2.5_07640.1_g00003.1, Sme2.5_07707.1_g00001.1, Sme2.5_07722.1_g00006.1, Sme2.5_07780.1_g00001.1, Sme2.5_07916.1_g00005.1, Sme2.5_07939.1_g00002.1, Sme2.5_07939.1_g00003.1, Sme2.5_07976.1_g00003.1, Sme2.5_08014.1_g00002.1, Sme2.5_08087.1_g00002.1, Sme2.5_08099.1_g00001.1,
Sme2.5_08153.1_g00002.1, Sme2.5_08155.1_g00006.1, Sme2.5_08157.1_g00003.1, Sme2.5_08239.1_g00003.1, Sme2.5_08314.1_g00001.1, Sme2.5_08394.1_g00002.1, Sme2.5_08415.1_g00001.1, Sme2.5_08486.1_g00003.1, Sme2.5_08489.1_g00002.1, Sme2.5_08590.1_g00005.1, Sme2.5_08600.1_g00002.1, Sme2.5_08650.1_g00001.1, Sme2.5_08695.1_g00003.1, Sme2.5_08704.1_g00002.1, Sme2.5_08719.1_g00001.1, Sme2.5_08754.1_g00004.1, Sme2.5_08817.1_g00003.1, Sme2.5_08882.1_g00002.1, Sme2.5_08886.1_g00001.1, Sme2.5_08888.1_g00003.1, Sme2.5_08910.1_g00003.1, Sme2.5_08981.1_g00003.1, Sme2.5_09027.1_g00001.1, Sme2.5_09103.1_g00005.1, Sme2.5_09183.1_g00003.1,
Sme2.5_09206.1_g00003.1, Sme2.5_09206.1_g00004.1, Sme2.5_09232.1_g00001.1, Sme2.5_09388.1_g00001.1, Sme2.5_09524.1_g00003.1, Sme2.5_09541.1_g00001.1, Sme2.5_09608.1_g00004.1, Sme2.5_09613.1_g00001.1, Sme2.5_09673.1_g00001.1, Sme2.5_09673.1_g00002.1, Sme2.5_09730.1_g00002.1, Sme2.5_09803.1_g00001.1, Sme2.5_09810.1_g00002.1, Sme2.5_09900.1_g00002.1, Sme2.5_09912.1_g00002.1, Sme2.5_09914.1_g00003.1, Sme2.5_09955.1_g00001.1, Sme2.5_09979.1_g00003.1, Sme2.5_09979.1_g00005.1, Sme2.5_10008.1_g00001.1, Sme2.5_10060.1_g00002.1, Sme2.5_10084.1_g00003.1, Sme2.5_10127.1_g00001.1, Sme2.5_10140.1_g00003.1, Sme2.5_10272.1_g00001.1,
Sme2.5_10386.1_g00004.1, Sme2.5_10391.1_g00005.1, Sme2.5_10393.1_g00003.1, Sme2.5_10430.1_g00001.1, Sme2.5_10502.1_g00001.1, Sme2.5_10541.1_g00002.1, Sme2.5_10560.1_g00001.1, Sme2.5_10594.1_g00003.1, Sme2.5_10594.1_g00004.1, Sme2.5_10727.1_g00001.1, Sme2.5_10994.1_g00004.1, Sme2.5_11110.1_g00001.1, Sme2.5_11198.1_g00001.1, Sme2.5_11202.1_g00001.1, Sme2.5_11474.1_g00002.1, Sme2.5_11708.1_g00004.1, Sme2.5_11708.1_g00005.1, Sme2.5_11730.1_g00001.1, Sme2.5_11788.1_g00001.1, Sme2.5_11861.1_g00001.1, Sme2.5_11861.1_g00002.1, Sme2.5_11922.1_g00004.1, Sme2.5_11981.1_g00001.1, Sme2.5_11998.1_g00002.1, Sme2.5_12029.1_g00001.1,
Sme2.5_12054.1_g00001.1, Sme2.5_12241.1_g00001.1, Sme2.5_12310.1_g00001.1, Sme2.5_12312.1_g00001.1, Sme2.5_12324.1_g00004.1, Sme2.5_12479.1_g00003.1, Sme2.5_12566.1_g00002.1, Sme2.5_12593.1_g00002.1, Sme2.5_12621.1_g00001.1, Sme2.5_12711.1_g00004.1, Sme2.5_12771.1_g00002.1, Sme2.5_12803.1_g00001.1, Sme2.5_12857.1_g00002.1, Sme2.5_12894.1_g00001.1, Sme2.5_12914.1_g00002.1, Sme2.5_12937.1_g00001.1, Sme2.5_13041.1_g00002.1, Sme2.5_13197.1_g00001.1, Sme2.5_13624.1_g00002.1, Sme2.5_13666.1_g00001.1, Sme2.5_13724.1_g00001.1, Sme2.5_13850.1_g00001.1, Sme2.5_13950.1_g00001.1, Sme2.5_14004.1_g00001.1, Sme2.5_14004.1_g00002.1,
Sme2.5_14004.1_g00004.1, Sme2.5_14028.1_g00001.1, Sme2.5_14235.1_g00002.1, Sme2.5_14534.1_g00001.1, Sme2.5_14590.1_g00001.1, Sme2.5_14691.1_g00004.1, Sme2.5_14748.1_g00001.1, Sme2.5_14804.1_g00006.1, Sme2.5_14807.1_g00003.1, Sme2.5_14898.1_g00001.1, Sme2.5_14898.1_g00002.1, Sme2.5_14980.1_g00005.1, Sme2.5_15031.1_g00001.1, Sme2.5_15031.1_g00002.1, Sme2.5_15034.1_g00001.1, Sme2.5_15063.1_g00002.1, Sme2.5_15448.1_g00003.1, Sme2.5_15554.1_g00001.1, Sme2.5_15628.1_g00003.1, Sme2.5_15805.1_g00001.1, Sme2.5_15810.1_g00001.1, Sme2.5_15810.1_g00003.1, Sme2.5_15893.1_g00001.1, Sme2.5_15987.1_g00001.1, Sme2.5_16065.1_g00002.1,
Sme2.5_16150.1_g00001.1, Sme2.5_16150.1_g00004.1, Sme2.5_16150.1_g00005.1, Sme2.5_16153.1_g00002.1, Sme2.5_16333.1_g00001.1, Sme2.5_16381.1_g00001.1, Sme2.5_17132.1_g00001.1, Sme2.5_17165.1_g00001.1, Sme2.5_17229.1_g00002.1, Sme2.5_17447.1_g00001.1, Sme2.5_17612.1_g00001.1, Sme2.5_18122.1_g00001.1, Sme2.5_18210.1_g00002.1, Sme2.5_18251.1_g00002.1, Sme2.5_18314.1_g00001.1, Sme2.5_18638.1_g00001.1, Sme2.5_18715.1_g00001.1, Sme2.5_18992.1_g00001.1, Sme2.5_19021.1_g00002.1, Sme2.5_19091.1_g00001.1, Sme2.5_19291.1_g00001.1, Sme2.5_19356.1_g00001.1, Sme2.5_19427.1_g00001.1, Sme2.5_19465.1_g00001.1, Sme2.5_19601.1_g00004.1,
Sme2.5_19704.1_g00001.1, Sme2.5_19733.1_g00001.1, Sme2.5_19877.1_g00001.1, Sme2.5_20397.1_g00001.1, Sme2.5_20661.1_g00001.1, Sme2.5_20965.1_g00001.1, Sme2.5_21090.1_g00002.1, Sme2.5_21185.1_g00002.1, Sme2.5_21406.1_g00001.1, Sme2.5_21560.1_g00001.1, Sme2.5_21928.1_g00001.1, Sme2.5_22239.1_g00001.1, Sme2.5_22817.1_g00001.1, Sme2.5_22868.1_g00001.1, Sme2.5_22886.1_g00001.1, Sme2.5_23121.1_g00001.1, Sme2.5_23429.1_g00001.1, Sme2.5_23511.1_g00001.1, Sme2.5_23553.1_g00001.1, Sme2.5_24166.1_g00001.1, Sme2.5_24862.1_g00001.1, Sme2.5_24948.1_g00001.1, Sme2.5_25319.1_g00001.1, Sme2.5_25516.1_g00001.1, Sme2.5_25778.1_g00001.1,
Sme2.5_25878.1_g00001.1, Sme2.5_25982.1_g00001.1, Sme2.5_26079.1_g00001.1, Sme2.5_26236.1_g00001.1, Sme2.5_26763.1_g00001.1, Sme2.5_27928.1_g00001.1, Sme2.5_28045.1_g00001.1, Sme2.5_29006.1_g00001.1, Sme2.5_29337.1_g00001.1, Sme2.5_31422.1_g00001.1

Regulon: Sme2.5_04750.1_g00001.1 targets
